Regulon: Thhalv10000907m.g targets
Species: Eutrema salsugineum
Database: PlantRegMap
Method: promoter scan with the factor's binding motif, no further support

Genes with the motif in their promoter (390):
Thhalv10005754m.g, Thhalv10019702m.g, Thhalv10018142m.g, Thhalv10025003m.g, Thhalv10020773m.g, Thhalv10018762m.g, Thhalv10021313m.g, Thhalv10003650m.g, Thhalv10025061m.g, Thhalv10016432m.g, Thhalv10005073m.g, Thhalv10001010m.g, Thhalv10004981m.g, Thhalv10001918m.g, Thhalv10019767m.g, Thhalv10001962m.g, Thhalv10028704m.g, Thhalv10020558m.g, Thhalv10014675m.g, Thhalv10026162m.g, Thhalv10001629m.g, Thhalv10004282m.g, Thhalv10005263m.g, Thhalv10020563m.g, Thhalv10010519m.g,
Thhalv10013842m.g, Thhalv10027357m.g, Thhalv10023949m.g, Thhalv10022977m.g, Thhalv10013382m.g, Thhalv10017237m.g, Thhalv10006511m.g, Thhalv10015608m.g, Thhalv10006019m.g, Thhalv10004067m.g, Thhalv10011423m.g, Thhalv10001773m.g, Thhalv10006407m.g, Thhalv10002262m.g, Thhalv10025093m.g, Thhalv10009948m.g, Thhalv10005657m.g, Thhalv10015100m.g, Thhalv10017438m.g, Thhalv10004036m.g, Thhalv10014678m.g, Thhalv10008028m.g, Thhalv10025990m.g, Thhalv10027064m.g, Thhalv10005714m.g,
Thhalv10024332m.g, Thhalv10011312m.g, Thhalv10020297m.g, Thhalv10023414m.g, Thhalv10001248m.g, Thhalv10027717m.g, Thhalv10025735m.g, Thhalv10010132m.g, Thhalv10021208m.g, Thhalv10005861m.g, Thhalv10021371m.g, Thhalv10007980m.g, Thhalv10017311m.g, Thhalv10016365m.g, Thhalv10024699m.g, Thhalv10016616m.g, Thhalv10025317m.g, Thhalv10003540m.g, Thhalv10002087m.g, Thhalv10005387m.g, Thhalv10022212m.g, Thhalv10011453m.g, Thhalv10005044m.g, Thhalv10025320m.g, Thhalv10018277m.g,
Thhalv10001260m.g, Thhalv10017133m.g, Thhalv10013771m.g, Thhalv10014845m.g, Thhalv10016563m.g, Thhalv10022149m.g, Thhalv10005552m.g, Thhalv10028323m.g, Thhalv10011771m.g, Thhalv10023761m.g, Thhalv10005964m.g, Thhalv10000161m.g, Thhalv10009258m.g, Thhalv10018484m.g, Thhalv10017657m.g, Thhalv10011383m.g, Thhalv10028282m.g, Thhalv10020055m.g, Thhalv10012303m.g, Thhalv10018569m.g, Thhalv10025887m.g, Thhalv10014099m.g, Thhalv10013788m.g, Thhalv10000307m.g, Thhalv10015787m.g,
Thhalv10028167m.g, Thhalv10008298m.g, Thhalv10004578m.g, Thhalv10025987m.g, Thhalv10025480m.g, Thhalv10023415m.g, Thhalv10020876m.g, Thhalv10016856m.g, Thhalv10008376m.g, Thhalv10028582m.g, Thhalv10014963m.g, Thhalv10021419m.g, Thhalv10009658m.g, Thhalv10008326m.g, Thhalv10008930m.g, Thhalv10011526m.g, Thhalv10003847m.g, Thhalv10017333m.g, Thhalv10022615m.g, Thhalv10028245m.g, Thhalv10015359m.g, Thhalv10013657m.g, Thhalv10013814m.g, Thhalv10021953m.g, Thhalv10009120m.g,
Thhalv10022345m.g, Thhalv10017911m.g, Thhalv10005559m.g, Thhalv10012079m.g, Thhalv10014315m.g, Thhalv10024319m.g, Thhalv10020431m.g, Thhalv10026654m.g, Thhalv10028784m.g, Thhalv10028400m.g, Thhalv10003752m.g, Thhalv10021288m.g, Thhalv10007208m.g, Thhalv10022334m.g, Thhalv10016898m.g, Thhalv10009703m.g, Thhalv10026187m.g, Thhalv10018712m.g, Thhalv10001325m.g, Thhalv10016917m.g, Thhalv10016787m.g, Thhalv10027612m.g, Thhalv10011490m.g, Thhalv10011205m.g, Thhalv10013314m.g,
Thhalv10018534m.g, Thhalv10004569m.g, Thhalv10013601m.g, Thhalv10022673m.g, Thhalv10028215m.g, Thhalv10025238m.g, Thhalv10015734m.g, Thhalv10002490m.g, Thhalv10021344m.g, Thhalv10011103m.g, Thhalv10028949m.g, Thhalv10005111m.g, Thhalv10021139m.g, Thhalv10022320m.g, Thhalv10007301m.g, Thhalv10022677m.g, Thhalv10013708m.g, Thhalv10020771m.g, Thhalv10022384m.g, Thhalv10000157m.g, Thhalv10012629m.g, Thhalv10028761m.g, Thhalv10003788m.g, Thhalv10016083m.g, Thhalv10023905m.g,
Thhalv10012412m.g, Thhalv10026031m.g, Thhalv10025953m.g, Thhalv10013131m.g, Thhalv10014821m.g, Thhalv10006345m.g, Thhalv10025736m.g, Thhalv10009765m.g, Thhalv10002604m.g, Thhalv10024687m.g, Thhalv10000581m.g, Thhalv10027412m.g, Thhalv10001002m.g, Thhalv10013666m.g, Thhalv10025386m.g, Thhalv10014909m.g, Thhalv10015717m.g, Thhalv10021769m.g, Thhalv10022372m.g, Thhalv10018757m.g, Thhalv10026956m.g, Thhalv10009547m.g, Thhalv10023486m.g, Thhalv10019305m.g, Thhalv10027906m.g,
Thhalv10016557m.g, Thhalv10006225m.g, Thhalv10011068m.g, Thhalv10012854m.g, Thhalv10006769m.g, Thhalv10016390m.g, Thhalv10017739m.g, Thhalv10022328m.g, Thhalv10004804m.g, Thhalv10027739m.g, Thhalv10012094m.g, Thhalv10019355m.g, Thhalv10001445m.g, Thhalv10010545m.g, Thhalv10010476m.g, Thhalv10018152m.g, Thhalv10000440m.g, Thhalv10003948m.g, Thhalv10006040m.g, Thhalv10019974m.g, Thhalv10020557m.g, Thhalv10026100m.g, Thhalv10016299m.g, Thhalv10019319m.g, Thhalv10026549m.g,
Thhalv10026510m.g, Thhalv10022799m.g, Thhalv10000993m.g, Thhalv10024236m.g, Thhalv10018360m.g, Thhalv10017654m.g, Thhalv10011245m.g, Thhalv10026302m.g, Thhalv10008978m.g, Thhalv10026994m.g, Thhalv10012740m.g, Thhalv10003447m.g, Thhalv10000619m.g, Thhalv10012136m.g, Thhalv10017410m.g, Thhalv10005311m.g, Thhalv10016592m.g, Thhalv10004695m.g, Thhalv10024289m.g, Thhalv10014186m.g, Thhalv10000408m.g, Thhalv10013441m.g, Thhalv10019528m.g, Thhalv10015210m.g, Thhalv10008242m.g,
Thhalv10013730m.g, Thhalv10028677m.g, Thhalv10017239m.g, Thhalv10011251m.g, Thhalv10008853m.g, Thhalv10001914m.g, Thhalv10005800m.g, Thhalv10016921m.g, Thhalv10028133m.g, Thhalv10015352m.g, Thhalv10019370m.g, Thhalv10016908m.g, Thhalv10027356m.g, Thhalv10027076m.g, Thhalv10027856m.g, Thhalv10009556m.g, Thhalv10007321m.g, Thhalv10016555m.g, Thhalv10024203m.g, Thhalv10016532m.g, Thhalv10011342m.g, Thhalv10014484m.g, Thhalv10020819m.g, Thhalv10026504m.g, Thhalv10020089m.g,
Thhalv10020614m.g, Thhalv10004848m.g, Thhalv10013785m.g, Thhalv10009387m.g, Thhalv10017993m.g, Thhalv10008745m.g, Thhalv10016080m.g, Thhalv10005557m.g, Thhalv10001578m.g, Thhalv10027933m.g, Thhalv10017545m.g, Thhalv10024187m.g, Thhalv10004688m.g, Thhalv10022368m.g, Thhalv10004893m.g, Thhalv10016882m.g, Thhalv10000024m.g, Thhalv10009512m.g, Thhalv10028752m.g, Thhalv10006614m.g, Thhalv10018545m.g, Thhalv10002469m.g, Thhalv10013117m.g, Thhalv10025467m.g, Thhalv10023352m.g,
Thhalv10019327m.g, Thhalv10026248m.g, Thhalv10013890m.g, Thhalv10008698m.g, Thhalv10016791m.g, Thhalv10023497m.g, Thhalv10008346m.g, Thhalv10012192m.g, Thhalv10018284m.g, Thhalv10016832m.g, Thhalv10026744m.g, Thhalv10022128m.g, Thhalv10000878m.g, Thhalv10025621m.g, Thhalv10018783m.g, Thhalv10024514m.g, Thhalv10012249m.g, Thhalv10016523m.g, Thhalv10007622m.g, Thhalv10012358m.g, Thhalv10009503m.g, Thhalv10013478m.g, Thhalv10025399m.g, Thhalv10008680m.g, Thhalv10001770m.g,
Thhalv10020980m.g, Thhalv10009722m.g, Thhalv10016132m.g, Thhalv10017947m.g, Thhalv10020213m.g, Thhalv10018202m.g, Thhalv10016236m.g, Thhalv10013154m.g, Thhalv10017374m.g, Thhalv10025131m.g, Thhalv10000405m.g, Thhalv10020577m.g, Thhalv10013290m.g, Thhalv10011132m.g, Thhalv10012541m.g, Thhalv10020357m.g, Thhalv10024345m.g, Thhalv10015527m.g, Thhalv10000960m.g, Thhalv10007624m.g, Thhalv10013331m.g, Thhalv10018910m.g, Thhalv10012817m.g, Thhalv10001115m.g, Thhalv10001464m.g,
Thhalv10000569m.g, Thhalv10017350m.g, Thhalv10021944m.g, Thhalv10011753m.g, Thhalv10002520m.g, Thhalv10023790m.g, Thhalv10006868m.g, Thhalv10005824m.g, Thhalv10024808m.g, Thhalv10018669m.g, Thhalv10021620m.g, Thhalv10017091m.g, Thhalv10028249m.g, Thhalv10015081m.g, Thhalv10001862m.g, Thhalv10004806m.g, Thhalv10000706m.g, Thhalv10028036m.g, Thhalv10024427m.g, Thhalv10028481m.g, Thhalv10028719m.g, Thhalv10009510m.g, Thhalv10002645m.g, Thhalv10026007m.g, Thhalv10003836m.g,
Thhalv10013847m.g, Thhalv10020807m.g, Thhalv10020791m.g, Thhalv10007063m.g, Thhalv10010649m.g, Thhalv10003590m.g, Thhalv10002468m.g, Thhalv10009331m.g, Thhalv10026214m.g, Thhalv10012427m.g, Thhalv10021492m.g, Thhalv10003388m.g, Thhalv10012207m.g, Thhalv10028683m.g, Thhalv10028948m.g
